Ralstonia solanacearum FJAT91-F8
================================

Carbohydrate-active enzymes of this genome, by CAZy family (locus or protein name [GenBank protein]).
Taxonomy ID: 305
Lineage: cellular organisms; Bacteria; Pseudomonadati; Pseudomonadota; Betaproteobacteria; Burkholderiales; Burkholderiaceae; Ralstonia; species complex; Ralstonia solanacearum
Glycoside Hydrolases (GH) in 44 proteins; GlycosylTransferases (GT) in 35 proteins; Polysaccharide Lyases (PL) in 2 proteins; Carbohydrate Esterases (CE) in 6 proteins; Carbohydrate-Binding Modules (CBM) in 12 proteins

GH3 (2): HWE47_14090 [QKZ33687.1]; HWE47_12015 (NagZ) [QKZ33329.1]
GH5 (1): HWE47_22515 [QKZ35379.1]
GH6+CBM2 (1): HWE47_20655 [QKZ36057.1]
GH13 (2): HWE47_22110 (TreS) [QKZ35312.1]; HWE47_22135 (TreY) [QKZ35317.1]
GH15 (1): HWE47_09665 [QKZ32917.1]
GH18+CBM5 (1): HWE47_21925 [QKZ35280.1]
GH23 (4): HWE47_06055 [QKZ32273.1]; HWE47_03670 [QKZ31840.1]; HWE47_14400 [QKZ33742.1]; HWE47_12480 [QKZ33418.1]
GH23+CBM50 (1): HWE47_07990 [QKZ32618.1]
GH24 (3): HWE47_01425 [QKZ31452.1]; HWE47_13200 [QKZ33533.1]; HWE47_13585 [QKZ33600.1]
GH28 (3): HWE47_08980 [QKZ32797.1]; HWE47_19120 [QKZ34791.1]; HWE47_19360 [QKZ34831.1]
GH31 (1): HWE47_11930 [QKZ33316.1]
GH32 (1): HWE47_24855 [QKZ35780.1]
GH37 (1): HWE47_21915 (TreA) [QKZ35278.1]
GH73 (1): HWE47_21560 (FlgJ) [QKZ35214.1]
GH77 (1): HWE47_22130 (MalQ) [QKZ35316.1]
GH102 (1): HWE47_03335 [QKZ31785.1]
GH103 (2): HWE47_25075 [QKZ35820.1]; HWE47_12700 (MltB) [QKZ33458.1]
GH135 (1): HWE47_22930 [QKZ35448.1]
GH166+CE21 (2): HWE47_06140 [QKZ32285.1]; HWE47_01695 [QKZ31498.1]
GH186 (3): HWE47_02375 [QKZ31610.1]; HWE47_03170 [QKZ31752.1]; HWE47_22000 [QKZ35292.1]
GH191 (1): HWE47_06295 [QKZ34496.1]
GHnc (4): HWE47_03230 [QKZ31764.1]; HWE47_19320 [QKZ36035.1]; HWE47_24930 [QKZ35791.1]; HWE47_09105 (MltG) [QKZ32819.1]
GHnc+GH13 (1): HWE47_22105 [QKZ35311.1]
GT1 (1): HWE47_04230 [QKZ34469.1]
GT2 (11): HWE47_06495 [QKZ32352.1]; HWE47_06505 [QKZ32354.1]; HWE47_03165 (MdoH) [QKZ31751.1]; HWE47_06500 [QKZ32353.1]; HWE47_10390 [QKZ33045.1]; HWE47_21375 [QKZ35180.1]; HWE47_14515 [QKZ34602.1]; HWE47_15740 [QKZ33984.1]; HWE47_14510 [QKZ33762.1]; HWE47_21480 [QKZ36068.1]; HWE47_21865 (PgaC) [QKZ35270.1]
GT4 (4): HWE47_06165 (PelF) [QKZ32290.1]; HWE47_18360 [QKZ34665.1]; HWE47_18340 [QKZ34661.1]; HWE47_07105 [QKZ34509.1]
GT5 (1): HWE47_22100 (GlgA) [QKZ35310.1]
GT9 (3): HWE47_15040 (WaaF) [QKZ33857.1]; HWE47_14490 (WaaC) [QKZ33758.1]; HWE47_20405 (WaaC) [QKZ35018.1]
GT19 (1): HWE47_09870 (LpxB) [QKZ32951.1]
GT20 (2): HWE47_25775 (OtsA) [QKZ35953.1]; HWE47_19890 (OtsA) [QKZ34927.1]
GT28 (1): HWE47_03515 (MurG) [QKZ31812.1]
GT30 (1): HWE47_14485 (WaaA) [QKZ33757.1]
GT32 (1): HWE47_21370 [QKZ35179.1]
GT51 (2): HWE47_03865 (MtgA) [QKZ31876.1]; HWE47_02820 [QKZ31687.1]
GT83 (2): HWE47_10375 [QKZ33042.1]; HWE47_25310 [QKZ35865.1]
GT104 (1): HWE47_12005 (EarP) [QKZ33328.1]
GT119 (2): HWE47_03510 (FtsW) [QKZ31811.1]; HWE47_17870 (RodA) [QKZ34363.1]
GT121 (1): HWE47_06490 [QKZ32351.1]
GT130 (1): HWE47_10495 [QKZ33063.1]
PL3 (1): HWE47_03870 [QKZ31877.1]
PLnc (1): HWE47_18355 [QKZ34664.1]
CE4 (1): HWE47_06915 (PuuE) [QKZ32424.1]
CE4+GH153 (1): HWE47_21870 (PgaB) [QKZ36074.1]
CE8 (1): HWE47_22605 [QKZ35394.1]
CE11 (1): HWE47_03550 [QKZ31819.1]
CBM32 (1): HWE47_21905 [QKZ35276.1]
CBM48+GH13 (3): HWE47_22125 (TreZ) [QKZ35315.1]; HWE47_22115 (GlgB) [QKZ35313.1]; HWE47_22120 (GlgX) [QKZ35314.1]
CBM50 (4): HWE47_06780 (LysM) [QKZ32403.1]; HWE47_10975 [QKZ33152.1]; HWE47_17840 [QKZ34633.1]; HWE47_11970 [QKZ33324.1]
CBM63 (1): HWE47_13855 [QKZ33643.1]